Pentose phosphate pathway in Leadbetterella byssophila DSM 17132

Genome GCF_000166395.1 (Bacteroidota); 4 of 8 orthologous groups present.

- Pgl, 6-phosphogluconolactonase (COG0363; EC 3.1.1.31): LBYS_RS10775 (WP_013408909.1, 637 aa)
- Rpe, Ribulose-5-phosphate 3-epimerase (COG0036; EC 5.1.3.1): LBYS_RS17255 (WP_013410126.1, 216 aa)
- RpiB, Ribose 5-phosphate isomerase B (COG0698; EC 5.3.1.6): LBYS_RS03435 (WP_013407510.1, 147 aa)
- TalB, Transaldolase (COG0176; EC 2.2.1.2): LBYS_RS00365 (WP_013406925.1, 218 aa)
Not found in this genome: Zwf (COG0364), Gnd (COG0362), RpiA (COG0120), TktA (COG0021)
